# Lipid metabolism > lipid trafficking > endoplasmic reticulum-plastid lipid transfer

Organism: Physcomitrium patens
Source: MapMan bin assignment (PLAZA 5.0)

Lipid metabolism > lipid trafficking > endoplasmic reticulum-plastid lipid transfer > phospholipid transverse translocation (19):
LOC112284466 LOC112282636 LOC112283131 Pp3c7_112 LOC112275907 LOC112278991 LOC112292121 LOC112292119 LOC112283600 LOC112288245 LOC112288705 LOC112285367 LOC112283002 Pp3c23_15270 LOC112280395 LOC112284539 Pp3c19_8640 Pp3c5_23890 LOC112284648

Lipid metabolism > lipid trafficking > endoplasmic reticulum-plastid lipid transfer > TGD lipid importer complex (5):
LOC112273238, LOC112277024, LOC112279269, LOC112289394, LOC112291045

Lipid metabolism > lipid trafficking > endoplasmic reticulum-plastid lipid transfer > lipid trafficking cofactor (TGD5) (1):
LOC112282209

Lipid metabolism > lipid trafficking > endoplasmic reticulum-plastid lipid transfer > long-chain acyl-CoA synthetase (LACS9) (2):
- LOC112274105 (long chain acyl-CoA synthetase 9, chloroplastic)
- LOC112282782 (long chain acyl-CoA synthetase 9, chloroplastic)

Identifier: 5.8.2
Parent bin: Lipid metabolism > lipid trafficking
Child terms with annotated genes: Lipid metabolism > lipid trafficking > endoplasmic reticulum-plastid lipid transfer > phospholipid transverse translocation (19); Lipid metabolism > lipid trafficking > endoplasmic reticulum-plastid lipid transfer > TGD lipid importer complex (5); Lipid metabolism > lipid trafficking > endoplasmic reticulum-plastid lipid transfer > lipid trafficking cofactor (TGD5) (1); Lipid metabolism > lipid trafficking > endoplasmic reticulum-plastid lipid transfer > long-chain acyl-CoA synthetase (LACS9) (2)
